L-valine biosynthesis in Nocardioides euryhalodurans

Class: Amino-acid biosynthesis. Proteins placed by automatic annotation (unreviewed entries).

Sub-pathway: L-valine from pyruvate
Step 1 of 4: acetolactate synthase (EC 2.2.1.6). Genes: EXE57_18165 (A0A4P7GQ84), ilvN (EXE57_18170, A0A4V1BEB0)
  2 pyruvate + H(+) = (2S)-2-acetolactate + CO2 [RHEA:25249]
Step 2 of 4: ketol-acid reductoisomerase (NADP(+)) (EC 1.1.1.86); ketol-acid reductoisomerase [NAD(P)(+)] (EC 1.1.1.383). Genes: ilvC (EXE57_18175, A0A4P7GPG1)
  (2R)-2,3-dihydroxy-3-methylbutanoate + NADP(+) = (2S)-2-acetolactate + NADPH + H(+) [RHEA:22068]
  (2R,3R)-2,3-dihydroxy-3-methylpentanoate + NADP(+) = (S)-2-ethyl-2-hydroxy-3-oxobutanoate + NADPH + H(+) [RHEA:13493]
Step 3 of 4: dihydroxy-acid dehydratase (EC 4.2.1.9). Genes: ilvD (EXE57_18135, A0A4P7GP32)
  (2R)-2,3-dihydroxy-3-methylbutanoate = 3-methyl-2-oxobutanoate + H2O [RHEA:24809]
  (2R,3R)-2,3-dihydroxy-3-methylpentanoate = (S)-3-methyl-2-oxopentanoate + H2O [RHEA:27694]
Step 4 of 4: branched-chain-amino-acid transaminase (EC 2.6.1.42). Genes: EXE57_18265 (A0A4P7GPF4)
  L-valine + 2-oxoglutarate = 3-methyl-2-oxobutanoate + L-glutamate [RHEA:24813]
  L-isoleucine + 2-oxoglutarate = (S)-3-methyl-2-oxopentanoate + L-glutamate [RHEA:24801]
  L-leucine + 2-oxoglutarate = 4-methyl-2-oxopentanoate + L-glutamate [RHEA:18321]
